Peptidoglycan biosynthesis in Luteimonas gilva

Class: Cell wall biogenesis. Proteins placed by automatic annotation (unreviewed entries).

Member: D-alanine--D-alanine ligase (EC 6.3.2.4). Genes: ddl (FCE95_16885, A0A4U5JTR8)
  2 D-alanine + ATP = D-alanyl-D-alanine + ADP + phosphate + H(+) [RHEA:11224]
Member: UDP-N-acetylmuramate dehydrogenase (EC 1.3.1.98). Genes: murB (FCE95_01230, A0A4V5ZQJ1)
  UDP-N-acetyl-alpha-D-muramate + NADP(+) = UDP-N-acetyl-3-O-(1-carboxyvinyl)-alpha-D-glucosamine + NADPH + H(+) [RHEA:12248]
Member: UDP-N-acetylmuramoyl-L-alanine--D-glutamate ligase (EC 6.3.2.9); UDP-N-acetylmuramoyl-L-alanine--L-glutamate ligase (EC 6.3.2.53). Genes: murD2 (FCE95_12810, A0A4U5JNW4)
  UDP-N-acetyl-alpha-D-muramoyl-L-alanine + D-glutamate + ATP = UDP-N-acetyl-alpha-D-muramoyl-L-alanyl-D-glutamate + ADP + phosphate + H(+) [RHEA:16429]
  UDP-N-acetyl-alpha-D-muramoyl-L-alanine + L-glutamate + ATP = UDP-N-acetyl-alpha-D-muramoyl-L-alanyl-L-glutamate + ADP + phosphate + H(+) [RHEA:58816]
Member: UDP-N-acetylglucosamine 1-carboxyvinyltransferase (EC 2.5.1.7). Genes: murA (FCE95_12535, A0A4V5ZPY5)
  phosphoenolpyruvate + UDP-N-acetyl-alpha-D-glucosamine = UDP-N-acetyl-3-O-(1-carboxyvinyl)-alpha-D-glucosamine + phosphate [RHEA:18681]
Member: UDP-N-acetylmuramate--L-alanine ligase (EC 6.3.2.8). Genes: murC (FCE95_16880, A0A4V5ZPP1)
  UDP-N-acetyl-alpha-D-muramate + L-alanine + ATP = UDP-N-acetyl-alpha-D-muramoyl-L-alanine + ADP + phosphate + H(+) [RHEA:23372]
Member: UDP-N-acetylmuramoyl-L-alanyl-D-glutamate--2,6-diaminopimelate ligase (EC 6.3.2.13). Genes: murE (FCE95_16855, A0A4U5JKZ1)
  UDP-N-acetyl-alpha-D-muramoyl-L-alanyl-D-glutamate + meso-2,6-diaminopimelate + ATP = UDP-N-acetyl-alpha-D-muramoyl-L-alanyl-gamma-D-glutamyl-meso-2,6-diaminopimelate + ADP + phosphate + H(+) [RHEA:23676]
Member: peptidoglycan glycosyltransferase (EC 2.4.99.28). Genes: FCE95_11625 (A0A4U5JM65), ftsW (FCE95_16870, A0A4U5JN90), mtgA (FCE95_12175, A0A4U5JNK6), pbpC (FCE95_02205, A0A4U5JW93), mrcB (FCE95_07555, A0A4U5JZD0), rodA (FCE95_10315, A0A4V5ZQ95)
  [GlcNAc-(1->4)-Mur2Ac(oyl-L-Ala-gamma-D-Glu-L-Lys-D-Ala-D-Ala)](n)-di-trans,octa-cis-undecaprenyl diphosphate + beta-D-GlcNAc-(1->4)-Mur2Ac(oyl-L-Ala-gamma-D-Glu-L-Lys-D-Ala-D-Ala)-di-trans,octa-cis-undecaprenyl diphosphate = [GlcNAc-(1->4)-Mur2Ac(oyl-L-Ala-gamma-D-Glu-L-Lys-D-Ala-D-Ala)](n+1)-di-trans,octa-cis-undecaprenyl diphosphate + di-trans,octa-cis-undecaprenyl diphosphate + H(+) [RHEA:23708]
Member: UDP-N-acetylmuramoyl-tripeptide--D-alanyl-D-alanine ligase (EC 6.3.2.10). Genes: murF (FCE95_16860, A0A4U5JM25)
  D-alanyl-D-alanine + UDP-N-acetyl-alpha-D-muramoyl-L-alanyl-gamma-D-glutamyl-meso-2,6-diaminopimelate + ATP = UDP-N-acetyl-alpha-D-muramoyl-L-alanyl-gamma-D-glutamyl-meso-2,6-diaminopimeloyl-D-alanyl-D-alanine + ADP + phosphate + H(+) [RHEA:28374]
Member: phospho-N-acetylmuramoyl-pentapeptide-transferase (EC 2.7.8.13). Genes: mraY (FCE95_16865, A0A4U5JPK4)
  UDP-N-acetyl-alpha-D-muramoyl-L-alanyl-gamma-D-glutamyl-meso-2,6-diaminopimeloyl-D-alanyl-D-alanine + di-trans,octa-cis-undecaprenyl phosphate = di-trans,octa-cis-undecaprenyl diphospho-N-acetyl-alpha-D-muramoyl-L-alanyl-D-glutamyl-meso-2,6-diaminopimeloyl-D-alanyl-D-alanine + UMP [RHEA:28386]
Member: undecaprenyldiphospho-muramoylpentapeptide beta-N-acetylglucosaminyltransferase (EC 2.4.1.227). Genes: murG (FCE95_16875, A0A4U5JKA6)
  di-trans,octa-cis-undecaprenyl diphospho-N-acetyl-alpha-D-muramoyl-L-alanyl-D-glutamyl-meso-2,6-diaminopimeloyl-D-alanyl-D-alanine + UDP-N-acetyl-alpha-D-glucosamine = di-trans,octa-cis-undecaprenyl diphospho-[N-acetyl-alpha-D-glucosaminyl-(1->4)]-N-acetyl-alpha-D-muramoyl-L-alanyl-D-glutamyl-meso-2,6-diaminopimeloyl-D-alanyl-D-alanine + UDP + H(+) [RHEA:31227]
Member: UDP-N-acetyl-alpha-D-muramoyl-L-alanyl-L-glutamate epimerase (EC 5.1.1.23). Genes: murL (FCE95_12805, A0A4U5JMZ7)
  UDP-N-acetyl-alpha-D-muramoyl-L-alanyl-L-glutamate + ATP + H2O = UDP-N-acetyl-alpha-D-muramoyl-L-alanyl-D-glutamate + AMP + diphosphate + H(+) [RHEA:58812]
Other members. Genes: ftsI (FCE95_16850, A0A4U5JK49), FCE95_10335 (A0A4U5JRC1), murJ (FCE95_05245, A0A4U5JY14)
